Traes_6DS_2B2F9C290 targets (part 1 of 14)
Triticum aestivum, PlantRegMap

Genes with the motif in their promoter (17203):
EPlTAEG00000000002, EPlTAEG00000000023, EPlTAEG00000000031, EPlTAEG00000000038, EPlTAEG00000000044, EPlTAEG00000000045, EPlTAEG00000000058, EPlTAEG00000000067, EPlTAEG00000000109, EPlTAEG00000000129, EPlTAEG00000000133, EPlTAEG00000000142, EPlTAEG00000000146, EPlTAEG00000000197, EPlTAEG00000000231, EPlTAEG00000000243, EPlTAEG00000000250, EPlTAEG00000000255, EPlTAEG00000000256, EPlTAEG00000000292, EPlTAEG00000000319, EPlTAEG00000000320, EPlTAEG00000000334, EPlTAEG00000000336, EPlTAEG00000000339,
EPlTAEG00000000358, EPlTAEG00000000371, EPlTAEG00000000381, EPlTAEG00000000385, EPlTAEG00000000393, EPlTAEG00000000403, EPlTAEG00000000452, EPlTAEG00000000453, EPlTAEG00000000455, EPlTAEG00000000468, EPlTAEG00000000472, EPlTAEG00000000480, EPlTAEG00000000490, EPlTAEG00000000499, EPlTAEG00000000504, EPlTAEG00000000519, EPlTAEG00000000530, EPlTAEG00000000533, EPlTAEG00000000535, EPlTAEG00000000604, EPlTAEG00000000636, EPlTAEG00000000652, EPlTAEG00000000654, EPlTAEG00000000691, EPlTAEG00000000704,
EPlTAEG00000000711, EPlTAEG00000000713, EPlTAEG00000000734, EPlTAEG00000000739, EPlTAEG00000000747, EPlTAEG00000000755, EPlTAEG00000000767, EPlTAEG00000000786, EPlTAEG00000000804, EPlTAEG00000000813, EPlTAEG00000000816, EPlTAEG00000000818, EPlTAEG00000000822, EPlTAEG00000000834, EPlTAEG00000000882, EPlTAEG00000000884, EPlTAEG00000000895, EPlTAEG00000000906, EPlTAEG00000000911, EPlTAEG00000000952, EPlTAEG00000000954, EPlTAEG00000000964, EPlTAEG00000000970, EPlTAEG00000000976, EPlTAEG00000000977,
EPlTAEG00000000979, EPlTAEG00000000996, EPlTAEG00000001017, EPlTAEG00000001043, EPlTAEG00000001057, EPlTAEG00000001076, EPlTAEG00000001089, EPlTAEG00000001091, EPlTAEG00000001107, EPlTAEG00000001124, EPlTAEG00000001139, EPlTAEG00000001140, EPlTAEG00000001162, EPlTAEG00000001171, EPlTAEG00000001188, EPlTAEG00000001195, EPlTAEG00000001200, EPlTAEG00000001221, EPlTAEG00000001233, EPlTAEG00000001248, EPlTAEG00000001269, EPlTAEG00000001301, EPlTAEG00000001306, EPlTAEG00000001314, EPlTAEG00000001316,
EPlTAEG00000001330, EPlTAEG00000001376, EPlTAEG00000001470, EPlTAEG00000001472, EPlTAEG00000001492, EPlTAEG00000001504, EPlTAEG00000001509, EPlTAEG00000001518, EPlTAEG00000001534, EPlTAEG00000001539, EPlTAEG00000001547, EPlTAEG00000001551, EPlTAEG00000001566, EPlTAEG00000001607, EPlTAEG00000001642, EPlTAEG00000001697, EPlTAEG00000001712, EPlTAEG00000001727, EPlTAEG00000001729, EPlTAEG00000001745, EPlTAEG00000001757, EPlTAEG00000001762, EPlTAEG00000001785, EPlTAEG00000001794, EPlTAEG00000001796,
EPlTAEG00000001800, EPlTAEG00000001807, EPlTAEG00000001819, EPlTAEG00000001863, EPlTAEG00000001864, EPlTAEG00000001870, EPlTAEG00000001884, EPlTAEG00000001893, EPlTAEG00000001898, EPlTAEG00000001905, EPlTAEG00000001997, EPlTAEG00000001998, EPlTAEG00000002028, EPlTAEG00000002042, EPlTAEG00000002049, EPlTAEG00000002060, EPlTAEG00000002071, EPlTAEG00000002087, EPlTAEG00000002101, EPlTAEG00000002111, EPlTAEG00000002112, EPlTAEG00000002131, EPlTAEG00000002173, EPlTAEG00000002183, EPlTAEG00000002195,
EPlTAEG00000002207, EPlTAEG00000002221, EPlTAEG00000002238, EPlTAEG00000002246, EPlTAEG00000002262, EPlTAEG00000002266, EPlTAEG00000002287, EPlTAEG00000002292, EPlTAEG00000002297, EPlTAEG00000002303, EPlTAEG00000002308, EPlTAEG00000002326, EPlTAEG00000002371, EPlTAEG00000002375, EPlTAEG00000002419, EPlTAEG00000002425, EPlTAEG00000002442, EPlTAEG00000002447, EPlTAEG00000002451, EPlTAEG00000002452, EPlTAEG00000002453, EPlTAEG00000002476, EPlTAEG00000002507, EPlTAEG00000002516, EPlTAEG00000002523,
EPlTAEG00000002535, EPlTAEG00000002542, EPlTAEG00000002551, EPlTAEG00000002559, EPlTAEG00000002562, EPlTAEG00000002563, EPlTAEG00000002569, EPlTAEG00000002571, EPlTAEG00000002572, EPlTAEG00000002574, EPlTAEG00000002578, EPlTAEG00000002594, EPlTAEG00000002600, EPlTAEG00000002614, EPlTAEG00000002615, EPlTAEG00000002623, EPlTAEG00000002625, EPlTAEG00000002634, EPlTAEG00000002641, EPlTAEG00000002651, EPlTAEG00000002667, EPlTAEG00000002677, EPlTAEG00000002693, EPlTAEG00000002695, EPlTAEG00000002729,
EPlTAEG00000002754, EPlTAEG00000002802, EPlTAEG00000002814, EPlTAEG00000002820, EPlTAEG00000002869, EPlTAEG00000002893, EPlTAEG00000002901, EPlTAEG00000002915, EPlTAEG00000002917, EPlTAEG00000002928, EPlTAEG00000002991, EPlTAEG00000003007, EPlTAEG00000003009, EPlTAEG00000003017, EPlTAEG00000003026, EPlTAEG00000003028, EPlTAEG00000003029, EPlTAEG00000003033, EPlTAEG00000003075, EPlTAEG00000003077, EPlTAEG00000003111, EPlTAEG00000003116, EPlTAEG00000003125, EPlTAEG00000003134, EPlTAEG00000003141,
EPlTAEG00000003152, EPlTAEG00000003156, EPlTAEG00000003204, EPlTAEG00000003206, EPlTAEG00000003231, EPlTAEG00000003238, EPlTAEG00000003257, EPlTAEG00000003261, EPlTAEG00000003287, EPlTAEG00000003297, EPlTAEG00000003306, EPlTAEG00000003334, EPlTAEG00000003345, EPlTAEG00000003367, EPlTAEG00000003382, EPlTAEG00000003392, EPlTAEG00000003399, EPlTAEG00000003413, EPlTAEG00000003424, EPlTAEG00000003427, EPlTAEG00000003472, EPlTAEG00000003493, EPlTAEG00000003517, EPlTAEG00000003525, EPlTAEG00000003535,
EPlTAEG00000003546, EPlTAEG00000003558, EPlTAEG00000003569, EPlTAEG00000003574, EPlTAEG00000003580, EPlTAEG00000003581, EPlTAEG00000003588, EPlTAEG00000003589, EPlTAEG00000003600, EPlTAEG00000003606, EPlTAEG00000003632, EPlTAEG00000003668, EPlTAEG00000003679, EPlTAEG00000003706, EPlTAEG00000003725, EPlTAEG00000003736, EPlTAEG00000003744, EPlTAEG00000003765, EPlTAEG00000003783, EPlTAEG00000003813, EPlTAEG00000003826, EPlTAEG00000003844, EPlTAEG00000003852, EPlTAEG00000003857, EPlTAEG00000003862,
EPlTAEG00000003880, EPlTAEG00000003886, EPlTAEG00000003911, EPlTAEG00000003926, EPlTAEG00000003935, EPlTAEG00000003936, EPlTAEG00000003964, EPlTAEG00000003981, EPlTAEG00000004014, EPlTAEG00000004015, EPlTAEG00000004052, EPlTAEG00000004054, EPlTAEG00000004061, EPlTAEG00000004090, EPlTAEG00000004101, EPlTAEG00000004112, EPlTAEG00000004114, EPlTAEG00000004138, EPlTAEG00000004154, EPlTAEG00000004168, EPlTAEG00000004179, EPlTAEG00000004181, EPlTAEG00000004191, EPlTAEG00000004231, EPlTAEG00000004234,
EPlTAEG00000004238, EPlTAEG00000004279, EPlTAEG00000004280, EPlTAEG00000004329, EPlTAEG00000004332, EPlTAEG00000004336, EPlTAEG00000004359, EPlTAEG00000004360, EPlTAEG00000004422, EPlTAEG00000004439, EPlTAEG00000004451, EPlTAEG00000004458, EPlTAEG00000004462, EPlTAEG00000004467, EPlTAEG00000004486, EPlTAEG00000004515, EPlTAEG00000004516, EPlTAEG00000004517, EPlTAEG00000004577, EPlTAEG00000004600, EPlTAEG00000004630, EPlTAEG00000004648, EPlTAEG00000004649, EPlTAEG00000004652, EPlTAEG00000004669,
EPlTAEG00000004675, EPlTAEG00000004713, EPlTAEG00000004715, EPlTAEG00000004732, EPlTAEG00000004742, EPlTAEG00000004743, EPlTAEG00000004749, EPlTAEG00000004751, EPlTAEG00000004775, EPlTAEG00000004807, EPlTAEG00000004818, EPlTAEG00000004823, EPlTAEG00000004827, EPlTAEG00000004839, EPlTAEG00000004897, EPlTAEG00000004911, EPlTAEG00000004919, EPlTAEG00000004973, EPlTAEG00000004974, EPlTAEG00000005005, EPlTAEG00000005009, EPlTAEG00000005010, EPlTAEG00000005015, EPlTAEG00000005064, EPlTAEG00000005080,
EPlTAEG00000005085, EPlTAEG00000005113, EPlTAEG00000005127, EPlTAEG00000005133, EPlTAEG00000005136, EPlTAEG00000005139, EPlTAEG00000005184, EPlTAEG00000005186, EPlTAEG00000005187, EPlTAEG00000005207, EPlTAEG00000005209, EPlTAEG00000005210, EPlTAEG00000005228, EPlTAEG00000005247, EPlTAEG00000005250, EPlTAEG00000005257, EPlTAEG00000005259, EPlTAEG00000005299, EPlTAEG00000005326, EPlTAEG00000005336, EPlTAEG00000005347, EPlTAEG00000005376, EPlTAEG00000005377, EPlTAEG00000005396, EPlTAEG00000005415,
EPlTAEG00000005416, EPlTAEG00000005424, EPlTAEG00000005435, EPlTAEG00000005461, EPlTAEG00000005473, EPlTAEG00000005493, EPlTAEG00000005504, EPlTAEG00000005511, EPlTAEG00000005561, EPlTAEG00000005582, EPlTAEG00000005589, EPlTAEG00000005616, EPlTAEG00000005617, EPlTAEG00000005622, EPlTAEG00000005654, EPlTAEG00000005656, EPlTAEG00000005678, EPlTAEG00000005682, EPlTAEG00000005704, EPlTAEG00000005767, EPlTAEG00000005768, EPlTAEG00000005777, EPlTAEG00000005796, EPlTAEG00000005812, EPlTAEG00000005866,
EPlTAEG00000005872, EPlTAEG00000005881, EPlTAEG00000005927, EPlTAEG00000005948, EPlTAEG00000005958, EPlTAEG00000005965, EPlTAEG00000005972, EPlTAEG00000005993, EPlTAEG00000005994, EPlTAEG00000006014, EPlTAEG00000006036, EPlTAEG00000006037, EPlTAEG00000006075, EPlTAEG00000006085, EPlTAEG00000006095, EPlTAEG00000006139, EPlTAEG00000006143, EPlTAEG00000006151, EPlTAEG00000006154, EPlTAEG00000006158, EPlTAEG00000006173, EPlTAEG00000006193, EPlTAEG00000006236, EPlTAEG00000006258, EPlTAEG00000006264,
EPlTAEG00000006286, EPlTAEG00000006289, EPlTAEG00000006298, EPlTAEG00000006299, EPlTAEG00000006311, EPlTAEG00000006314, EPlTAEG00000006316, EPlTAEG00000006331, EPlTAEG00000006349, EPlTAEG00000006358, EPlTAEG00000006366, EPlTAEG00000006392, EPlTAEG00000006415, EPlTAEG00000006416, EPlTAEG00000006423, EPlTAEG00000006432, EPlTAEG00000006451, EPlTAEG00000006462, EPlTAEG00000006469, EPlTAEG00000006480, EPlTAEG00000006485, EPlTAEG00000006491, EPlTAEG00000006518, EPlTAEG00000006523, EPlTAEG00000006540,
EPlTAEG00000006569, EPlTAEG00000006578, EPlTAEG00000006580, EPlTAEG00000006593, EPlTAEG00000006615, EPlTAEG00000006627, EPlTAEG00000006644, EPlTAEG00000006648, EPlTAEG00000006662, EPlTAEG00000006663, EPlTAEG00000006672, EPlTAEG00000006702, EPlTAEG00000006711, EPlTAEG00000006734, EPlTAEG00000006784, EPlTAEG00000006800, EPlTAEG00000006807, EPlTAEG00000006827, EPlTAEG00000006852, EPlTAEG00000006873, EPlTAEG00000006880, EPlTAEG00000006889, EPlTAEG00000006901, EPlTAEG00000006938, EPlTAEG00000006941,
EPlTAEG00000006967, EPlTAEG00000006973, EPlTAEG00000006984, EPlTAEG00000007002, EPlTAEG00000007017, EPlTAEG00000007020, EPlTAEG00000007022, EPlTAEG00000007037, EPlTAEG00000007062, EPlTAEG00000007070, EPlTAEG00000007075, EPlTAEG00000007086, EPlTAEG00000007088, EPlTAEG00000007114, EPlTAEG00000007144, EPlTAEG00000007165, EPlTAEG00000007172, EPlTAEG00000007209, EPlTAEG00000007243, EPlTAEG00000007244, EPlTAEG00000007245, EPlTAEG00000007250, EPlTAEG00000007251, EPlTAEG00000007260, EPlTAEG00000007262,
EPlTAEG00000007267, EPlTAEG00000007272, EPlTAEG00000007278, EPlTAEG00000007280, EPlTAEG00000007281, EPlTAEG00000007286, EPlTAEG00000007294, EPlTAEG00000007328, EPlTAEG00000007353, EPlTAEG00000007364, EPlTAEG00000007369, EPlTAEG00000007379, EPlTAEG00000007394, EPlTAEG00000007416, EPlTAEG00000007432, EPlTAEG00000007433, EPlTAEG00000007435, EPlTAEG00000007437, EPlTAEG00000007438, EPlTAEG00000007456, EPlTAEG00000007474, EPlTAEG00000007479, EPlTAEG00000007494, EPlTAEG00000007506, EPlTAEG00000007517,
EPlTAEG00000007524, EPlTAEG00000007526, EPlTAEG00000007528, EPlTAEG00000007529, EPlTAEG00000007535, EPlTAEG00000007600, EPlTAEG00000007613, EPlTAEG00000007622, EPlTAEG00000007632, EPlTAEG00000007683, EPlTAEG00000007693, EPlTAEG00000007722, EPlTAEG00000007733, EPlTAEG00000007734, EPlTAEG00000007748, EPlTAEG00000007769, EPlTAEG00000007777, EPlTAEG00000007780, EPlTAEG00000007788, EPlTAEG00000007801, EPlTAEG00000007804, EPlTAEG00000007807, EPlTAEG00000007811, EPlTAEG00000007845, EPlTAEG00000007853,
EPlTAEG00000007861, EPlTAEG00000007890, EPlTAEG00000007896, EPlTAEG00000007906, EPlTAEG00000007938, EPlTAEG00000007950, EPlTAEG00000007971, EPlTAEG00000007993, EPlTAEG00000007997, EPlTAEG00000007999, EPlTAEG00000008010, EPlTAEG00000008018, EPlTAEG00000008037, EPlTAEG00000008038, EPlTAEG00000008041, EPlTAEG00000008045, EPlTAEG00000008055, EPlTAEG00000008066, EPlTAEG00000008075, EPlTAEG00000008083, EPlTAEG00000008087, EPlTAEG00000008126, EPlTAEG00000008136, EPlTAEG00000008150, EPlTAEG00000008163,
EPlTAEG00000008193, EPlTAEG00000008204, EPlTAEG00000008241, EPlTAEG00000008244, EPlTAEG00000008301, EPlTAEG00000008308, EPlTAEG00000008317, EPlTAEG00000008329, EPlTAEG00000008338, EPlTAEG00000008340, EPlTAEG00000008342, EPlTAEG00000008361, EPlTAEG00000008375, EPlTAEG00000008378, EPlTAEG00000008387, EPlTAEG00000008398, EPlTAEG00000008401, EPlTAEG00000008403, EPlTAEG00000008431, EPlTAEG00000008435, EPlTAEG00000008481, EPlTAEG00000008485, EPlTAEG00000008498, EPlTAEG00000008502, EPlTAEG00000008509,
EPlTAEG00000008511, EPlTAEG00000008519, EPlTAEG00000008527, EPlTAEG00000008554, EPlTAEG00000008555, EPlTAEG00000008563, EPlTAEG00000008580, EPlTAEG00000008582, EPlTAEG00000008593, EPlTAEG00000008599, EPlTAEG00000008602, EPlTAEG00000008615, EPlTAEG00000008620, EPlTAEG00000008622, EPlTAEG00000008630, EPlTAEG00000008633, EPlTAEG00000008646, EPlTAEG00000008658, EPlTAEG00000008662, EPlTAEG00000008670, EPlTAEG00000008685, EPlTAEG00000008687, EPlTAEG00000008693, EPlTAEG00000008711, EPlTAEG00000008717,
EPlTAEG00000008720, EPlTAEG00000008724, EPlTAEG00000008741, EPlTAEG00000008744, EPlTAEG00000008759, EPlTAEG00000008766, EPlTAEG00000008770, EPlTAEG00000008774, EPlTAEG00000008801, EPlTAEG00000008821, EPlTAEG00000008834, EPlTAEG00000008835, EPlTAEG00000008856, EPlTAEG00000008864, EPlTAEG00000008878, EPlTAEG00000008885, EPlTAEG00000008908, EPlTAEG00000008922, EPlTAEG00000008924, EPlTAEG00000008930, EPlTAEG00000008957, EPlTAEG00000008967, EPlTAEG00000008968, EPlTAEG00000008988, EPlTAEG00000008997,
EPlTAEG00000009025, EPlTAEG00000009072, EPlTAEG00000009103, EPlTAEG00000009119, EPlTAEG00000009130, EPlTAEG00000009133, EPlTAEG00000009136, EPlTAEG00000009164, EPlTAEG00000009189, EPlTAEG00000009192, EPlTAEG00000009193, EPlTAEG00000009198, EPlTAEG00000009207, EPlTAEG00000009215, EPlTAEG00000009244, EPlTAEG00000009245, EPlTAEG00000009262, EPlTAEG00000009293, EPlTAEG00000009309, EPlTAEG00000009313, EPlTAEG00000009345, EPlTAEG00000009347, EPlTAEG00000009393, EPlTAEG00000009399, EPlTAEG00000009412,
EPlTAEG00000009413, EPlTAEG00000009417, EPlTAEG00000009420, EPlTAEG00000009423, EPlTAEG00000009428, EPlTAEG00000009438, EPlTAEG00000009443, EPlTAEG00000009455, EPlTAEG00000009456, EPlTAEG00000009457, EPlTAEG00000009473, EPlTAEG00000009475, EPlTAEG00000009490, EPlTAEG00000009508, EPlTAEG00000009516, EPlTAEG00000009525, EPlTAEG00000009543, EPlTAEG00000009552, EPlTAEG00000009555, EPlTAEG00000009566, EPlTAEG00000009569, EPlTAEG00000009601, EPlTAEG00000009605, EPlTAEG00000009609, EPlTAEG00000009611,
EPlTAEG00000009621, EPlTAEG00000009627, EPlTAEG00000009676, EPlTAEG00000009697, EPlTAEG00000009711, EPlTAEG00000009712, EPlTAEG00000009719, EPlTAEG00000009731, EPlTAEG00000009742, EPlTAEG00000009754, EPlTAEG00000010020, EPlTAEG00000010050, EPlTAEG00000010060, EPlTAEG00000010082, EPlTAEG00000010087, EPlTAEG00000010124, EPlTAEG00000010130, EPlTAEG00000010133, EPlTAEG00000010140, TRAES3BF000200040CFD_g, TRAES3BF000400010CFD_g, TRAES3BF000600030CFD_g, TRAES3BF000600040CFD_g, TRAES3BF000800010CFD_g, TRAES3BF000900040CFD_g,
TRAES3BF000900050CFD_g, TRAES3BF001000020CFD_g, TRAES3BF001100010CFD_g, TRAES3BF001100060CFD_g, TRAES3BF001200010CFD_g, TRAES3BF001200020CFD_g, TRAES3BF001300010CFD_g, TRAES3BF001400010CFD_g, TRAES3BF001500020CFD_g, TRAES3BF001600010CFD_g, TRAES3BF001600030CFD_g, TRAES3BF001900020CFD_g, TRAES3BF001900030CFD_g, TRAES3BF001900040CFD_g, TRAES3BF002000020CFD_g, TRAES3BF002100010CFD_g, TRAES3BF002300010CFD_g, TRAES3BF002300030CFD_g, TRAES3BF002300080CFD_g, TRAES3BF002300100CFD_g, TRAES3BF002300110CFD_g, TRAES3BF002300130CFD_g, TRAES3BF002600020CFD_g, TRAES3BF002600040CFD_g, TRAES3BF002600050CFD_g,
TRAES3BF002600080CFD_g, TRAES3BF002600090CFD_g, TRAES3BF002600110CFD_g, TRAES3BF002600150CFD_g, TRAES3BF002700070CFD_g, TRAES3BF002700090CFD_g, TRAES3BF003100010CFD_g, TRAES3BF003100020CFD_g, TRAES3BF003100030CFD_g, TRAES3BF003100080CFD_g, TRAES3BF003200020CFD_g, TRAES3BF003200040CFD_g, TRAES3BF003200050CFD_g, TRAES3BF003200060CFD_g, TRAES3BF003200110CFD_g, TRAES3BF003200130CFD_g, TRAES3BF003300010CFD_g, TRAES3BF003300040CFD_g, TRAES3BF003300090CFD_g, TRAES3BF003300100CFD_g, TRAES3BF003800010CFD_g, TRAES3BF003800040CFD_g, TRAES3BF003800060CFD_g, TRAES3BF003900010CFD_g, TRAES3BF004400010CFD_g,
TRAES3BF004500060CFD_g, TRAES3BF004600030CFD_g, TRAES3BF005100050CFD_g, TRAES3BF005300010CFD_g, TRAES3BF005300040CFD_g, TRAES3BF005500030CFD_g, TRAES3BF006300010CFD_g, TRAES3BF006300050CFD_g, TRAES3BF006300070CFD_g, TRAES3BF006400060CFD_g, TRAES3BF006500050CFD_g, TRAES3BF006600030CFD_g, TRAES3BF006600040CFD_g, TRAES3BF006700030CFD_g, TRAES3BF006700040CFD_g, TRAES3BF006900120CFD_TG, TRAES3BF007300090CFD_TG, TRAES3BF007300250CFD_g, TRAES3BF007300270CFD_g, TRAES3BF007300320CFD_g, TRAES3BF007300570CFD_g, TRAES3BF007300580CFD_g, TRAES3BF007400010CFD_g, TRAES3BF007400020CFD_g, TRAES3BF007400060CFD_g,
TRAES3BF007500050CFD_g, TRAES3BF007600030CFD_g, TRAES3BF007600040CFD_g, TRAES3BF007600060CFD_g, TRAES3BF007900030CFD_g, TRAES3BF008100020CFD_g, TRAES3BF008300020CFD_g, TRAES3BF008300070CFD_g, TRAES3BF008300090CFD_g, TRAES3BF008400020CFD_g, TRAES3BF008400030CFD_g, TRAES3BF008500030CFD_g, TRAES3BF008500040CFD_g, TRAES3BF008500060CFD_g, TRAES3BF008500070CFD_g, TRAES3BF008500160CFD_g, TRAES3BF008500170CFD_g, TRAES3BF008600030CFD_g, TRAES3BF008700030CFD_g, TRAES3BF008700040CFD_g, TRAES3BF008800010CFD_g, TRAES3BF008800040CFD_g, TRAES3BF008800080CFD_g, TRAES3BF009000020CFD_g, TRAES3BF009000040CFD_g,
TRAES3BF009000050CFD_g, TRAES3BF009500010CFD_g, TRAES3BF009500060CFD_g, TRAES3BF009500090CFD_g, TRAES3BF009500100CFD_g, TRAES3BF009500110CFD_g, TRAES3BF009700040CFD_g, TRAES3BF009800020CFD_g, TRAES3BF010200060CFD_g, TRAES3BF010200080CFD_g, TRAES3BF010200100CFD_g, TRAES3BF010400020CFD_g, TRAES3BF010400040CFD_g, TRAES3BF010400120CFD_g, TRAES3BF010400230CFD_g, TRAES3BF010400240CFD_g, TRAES3BF010400280CFD_g, TRAES3BF010400320CFD_g, TRAES3BF010400340CFD_g, TRAES3BF010400350CFD_g, TRAES3BF010400360CFD_g, TRAES3BF010400370CFD_g, TRAES3BF010400380CFD_g, TRAES3BF010400400CFD_g, TRAES3BF010400410CFD_g,
TRAES3BF010400420CFD_g, TRAES3BF010400430CFD_g, TRAES3BF010400460CFD_g, TRAES3BF010400480CFD_g, TRAES3BF010400540CFD_g, TRAES3BF010400550CFD_g, TRAES3BF010400570CFD_g, TRAES3BF010600010CFD_g, TRAES3BF010600050CFD_g, TRAES3BF010600060CFD_g, TRAES3BF010600070CFD_g, TRAES3BF010600110CFD_g, TRAES3BF010600150CFD_g, TRAES3BF010600160CFD_g, TRAES3BF010700030CFD_g, TRAES3BF010700080CFD_g, TRAES3BF010800010CFD_g, TRAES3BF010800040CFD_g, TRAES3BF010800070CFD_g, TRAES3BF010800100CFD_g, TRAES3BF010800110CFD_g, TRAES3BF011000010CFD_g, TRAES3BF011100010CFD_g, TRAES3BF011100020CFD_g, TRAES3BF011100040CFD_g,
TRAES3BF011100050CFD_g, TRAES3BF011100060CFD_g, TRAES3BF011100070CFD_g, TRAES3BF011100100CFD_g, TRAES3BF011100110CFD_g, TRAES3BF011100120CFD_g, TRAES3BF011300010CFD_g, TRAES3BF011500010CFD_g, TRAES3BF011500020CFD_g, TRAES3BF011700060CFD_g, TRAES3BF011700080CFD_g, TRAES3BF011700090CFD_g, TRAES3BF011700110CFD_g, TRAES3BF012100010CFD_g, TRAES3BF012400050CFD_g, TRAES3BF012500050CFD_g, TRAES3BF012500060CFD_g, TRAES3BF012500070CFD_g, TRAES3BF012500080CFD_g, TRAES3BF012600010CFD_g, TRAES3BF012600020CFD_g, TRAES3BF012600040CFD_g, TRAES3BF012600050CFD_g, TRAES3BF012600060CFD_g, TRAES3BF012600140CFD_g,
TRAES3BF012700060CFD_g, TRAES3BF012800060CFD_g, TRAES3BF012800070CFD_g, TRAES3BF012800110CFD_g, TRAES3BF013000020CFD_g, TRAES3BF013000040CFD_g, TRAES3BF013300050CFD_g, TRAES3BF013300070CFD_g, TRAES3BF013500010CFD_g, TRAES3BF013700020CFD_g, TRAES3BF013700030CFD_g, TRAES3BF013700050CFD_g, TRAES3BF013700060CFD_g, TRAES3BF014000010CFD_g, TRAES3BF014000020CFD_g, TRAES3BF014000040CFD_g, TRAES3BF014100010CFD_g, TRAES3BF014100060CFD_g, TRAES3BF014100070CFD_g, TRAES3BF014100080CFD_g, TRAES3BF014100100CFD_g, TRAES3BF014100120CFD_g, TRAES3BF014200020CFD_g, TRAES3BF014200030CFD_g, TRAES3BF014300010CFD_g,
TRAES3BF014500020CFD_g, TRAES3BF014700010CFD_g, TRAES3BF014700020CFD_g, TRAES3BF014700090CFD_g, TRAES3BF014900010CFD_g, TRAES3BF015100010CFD_g, TRAES3BF015400010CFD_g, TRAES3BF015600050CFD_g, TRAES3BF015700020CFD_g, TRAES3BF015700070CFD_g, TRAES3BF015800050CFD_g, TRAES3BF015800090CFD_g, TRAES3BF016000040CFD_g, TRAES3BF016000050CFD_g, TRAES3BF016200030CFD_g, TRAES3BF016200080CFD_g, TRAES3BF016200120CFD_g, TRAES3BF016200170CFD_g, TRAES3BF016200190CFD_g, TRAES3BF016700010CFD_TG, TRAES3BF016700020CFD_g, TRAES3BF016700030CFD_g, TRAES3BF016700040CFD_g, TRAES3BF016700050CFD_g, TRAES3BF016700060CFD_g,
TRAES3BF016700090CFD_g, TRAES3BF016800050CFD_g, TRAES3BF016800110CFD_g, TRAES3BF016900020CFD_g, TRAES3BF016900110CFD_g, TRAES3BF017000020CFD_g, TRAES3BF017000050CFD_g, TRAES3BF017100010CFD_g, TRAES3BF017100030CFD_g, TRAES3BF017100060CFD_g, TRAES3BF017200010CFD_g, TRAES3BF017500010CFD_g, TRAES3BF017500040CFD_g, TRAES3BF017600010CFD_g, TRAES3BF017900010CFD_g, TRAES3BF017900020CFD_g, TRAES3BF018000010CFD_g, TRAES3BF018100030CFD_g, TRAES3BF018100050CFD_g, TRAES3BF018200010CFD_g, TRAES3BF018200020CFD_g, TRAES3BF018200040CFD_g, TRAES3BF018200050CFD_g, TRAES3BF018300030CFD_g, TRAES3BF018400040CFD_g,
TRAES3BF018400060CFD_g, TRAES3BF018500020CFD_g, TRAES3BF018600030CFD_g, TRAES3BF018800010CFD_g, TRAES3BF018800040CFD_g, TRAES3BF018900020CFD_g, TRAES3BF018900040CFD_g, TRAES3BF018900050CFD_g, TRAES3BF018900090CFD_g, TRAES3BF018900110CFD_g, TRAES3BF019000020CFD_g, TRAES3BF019000070CFD_g, TRAES3BF019000140CFD_g, TRAES3BF019000170CFD_g, TRAES3BF019000240CFD_g, TRAES3BF019200010CFD_g, TRAES3BF019300010CFD_g, TRAES3BF019300040CFD_g, TRAES3BF019300090CFD_g, TRAES3BF019300190CFD_g, TRAES3BF019300200CFD_g, TRAES3BF019400020CFD_g, TRAES3BF019800040CFD_g, TRAES3BF019900030CFD_g, TRAES3BF020100010CFD_g,
TRAES3BF020100090CFD_g, TRAES3BF020100150CFD_g, TRAES3BF020200060CFD_g, TRAES3BF020200070CFD_g, TRAES3BF020200080CFD_g, TRAES3BF020200160CFD_g, TRAES3BF020300040CFD_g, TRAES3BF020300050CFD_g, TRAES3BF020300090CFD_g, TRAES3BF020500010CFD_g, TRAES3BF020500020CFD_g, TRAES3BF020800020CFD_g, TRAES3BF021000020CFD_g, TRAES3BF021000020CFD_TG, TRAES3BF021100010CFD_g, TRAES3BF021100080CFD_g, TRAES3BF021300040CFD_g, TRAES3BF021500030CFD_g, TRAES3BF021500040CFD_g, TRAES3BF021600010CFD_g, TRAES3BF021600020CFD_g, TRAES3BF021600030CFD_g, TRAES3BF021600100CFD_g, TRAES3BF021600130CFD_g, TRAES3BF021600170CFD_g,
TRAES3BF021700010CFD_g, TRAES3BF021800100CFD_g, TRAES3BF021800150CFD_g, TRAES3BF021800210CFD_g, TRAES3BF021900040CFD_g, TRAES3BF021900070CFD_g, TRAES3BF021900090CFD_g, TRAES3BF022100050CFD_g, TRAES3BF022300010CFD_g, TRAES3BF022400010CFD_g, TRAES3BF022400040CFD_g, TRAES3BF022700010CFD_g, TRAES3BF022700040CFD_g, TRAES3BF023000030CFD_g, TRAES3BF023000030CFD_TG, TRAES3BF023100010CFD_g, TRAES3BF023100020CFD_g, TRAES3BF023100030CFD_g, TRAES3BF023200010CFD_g, TRAES3BF023200020CFD_g, TRAES3BF023400010CFD_g, TRAES3BF023400030CFD_g, TRAES3BF023400040CFD_g, TRAES3BF023500010CFD_g, TRAES3BF023500020CFD_g,
TRAES3BF023500060CFD_g, TRAES3BF023700010CFD_g, TRAES3BF023700020CFD_g, TRAES3BF023800010CFD_g, TRAES3BF023800050CFD_g, TRAES3BF023900010CFD_g, TRAES3BF023900040CFD_g, TRAES3BF024100060CFD_g, TRAES3BF024100070CFD_g, TRAES3BF024100080CFD_g, TRAES3BF024100130CFD_g, TRAES3BF024200010CFD_g, TRAES3BF024200040CFD_g, TRAES3BF024300020CFD_g, TRAES3BF024300060CFD_g, TRAES3BF024300080CFD_g, TRAES3BF024300090CFD_g, TRAES3BF024300120CFD_g, TRAES3BF024300150CFD_g, TRAES3BF024300180CFD_g, TRAES3BF024300190CFD_g, TRAES3BF024300260CFD_g, TRAES3BF024300270CFD_g, TRAES3BF024300300CFD_g, TRAES3BF024400010CFD_g,
TRAES3BF024600020CFD_g, TRAES3BF024600040CFD_g, TRAES3BF024600070CFD_g, TRAES3BF024600080CFD_g, TRAES3BF024600100CFD_g, TRAES3BF024700010CFD_NCG, TRAES3BF024700050CFD_g, TRAES3BF024700070CFD_g, TRAES3BF024700080CFD_g, TRAES3BF024700090CFD_g, TRAES3BF024700140CFD_g, TRAES3BF024700240CFD_g, TRAES3BF024700290CFD_g, TRAES3BF024700330CFD_g, TRAES3BF024700360CFD_g, TRAES3BF024700380CFD_g, TRAES3BF024700400CFD_g, TRAES3BF025000010CFD_g, TRAES3BF025000010CFD_TG, TRAES3BF025000020CFD_g, TRAES3BF025100020CFD_g, TRAES3BF025200010CFD_g, TRAES3BF025400010CFD_g, TRAES3BF025700080CFD_g, TRAES3BF025800020CFD_g,
TRAES3BF025800060CFD_g, TRAES3BF025800080CFD_g, TRAES3BF025900030CFD_g, TRAES3BF026000040CFD_g, TRAES3BF026000050CFD_g, TRAES3BF026000060CFD_g, TRAES3BF026000070CFD_g, TRAES3BF026100030CFD_g, TRAES3BF026100040CFD_g, TRAES3BF026100050CFD_g, TRAES3BF026100090CFD_g, TRAES3BF026200020CFD_g, TRAES3BF026200040CFD_g, TRAES3BF026200070CFD_g, TRAES3BF026200080CFD_g, TRAES3BF026200100CFD_g, TRAES3BF026200130CFD_g, TRAES3BF026200140CFD_g, TRAES3BF026200170CFD_g, TRAES3BF026200180CFD_g, TRAES3BF026300020CFD_g, TRAES3BF026300050CFD_g, TRAES3BF026400020CFD_g, TRAES3BF026400050CFD_g, TRAES3BF026400070CFD_g,
TRAES3BF026400080CFD_g, TRAES3BF026400090CFD_g, TRAES3BF026400110CFD_g, TRAES3BF026400120CFD_g, TRAES3BF026500030CFD_g, TRAES3BF026500050CFD_g, TRAES3BF026500110CFD_g, TRAES3BF026500140CFD_g, TRAES3BF026500150CFD_g, TRAES3BF026500160CFD_g, TRAES3BF026500170CFD_g, TRAES3BF026600050CFD_g, TRAES3BF026700010CFD_g, TRAES3BF026700020CFD_g, TRAES3BF026700030CFD_g, TRAES3BF026700050CFD_g, TRAES3BF026700070CFD_g, TRAES3BF026700100CFD_g, TRAES3BF026700120CFD_g, TRAES3BF026900010CFD_g, TRAES3BF026900040CFD_g, TRAES3BF027100010CFD_g, TRAES3BF027200030CFD_g, TRAES3BF027200040CFD_g, TRAES3BF027200060CFD_g,
TRAES3BF027500020CFD_g, TRAES3BF027600020CFD_g, TRAES3BF027700020CFD_g, TRAES3BF027700070CFD_g, TRAES3BF027700140CFD_g, TRAES3BF027700150CFD_g, TRAES3BF027700160CFD_g, TRAES3BF027700210CFD_g, TRAES3BF027700220CFD_g, TRAES3BF027700230CFD_g, TRAES3BF027700240CFD_g, TRAES3BF027800010CFD_g, TRAES3BF027900020CFD_g, TRAES3BF028000010CFD_g, TRAES3BF028000020CFD_g, TRAES3BF028000060CFD_g, TRAES3BF028100020CFD_g, TRAES3BF028100040CFD_g, TRAES3BF028200060CFD_g, TRAES3BF028300010CFD_g, TRAES3BF028500010CFD_g, TRAES3BF028500020CFD_g, TRAES3BF028500050CFD_g, TRAES3BF028700030CFD_g, TRAES3BF028700060CFD_g,
TRAES3BF028700090CFD_g, TRAES3BF028700110CFD_g, TRAES3BF028900020CFD_g, TRAES3BF028900030CFD_g, TRAES3BF029000010CFD_g, TRAES3BF029000020CFD_g, TRAES3BF029000040CFD_g, TRAES3BF029000060CFD_g, TRAES3BF029100010CFD_g, TRAES3BF029300010CFD_g, TRAES3BF029300030CFD_g, TRAES3BF029300040CFD_g, TRAES3BF029400030CFD_g, TRAES3BF029400070CFD_g, TRAES3BF029600020CFD_g, TRAES3BF029700040CFD_g, TRAES3BF029700060CFD_g, TRAES3BF029700080CFD_g, TRAES3BF029800010CFD_g, TRAES3BF029800020CFD_g, TRAES3BF030000030CFD_g, TRAES3BF030100010CFD_g, TRAES3BF030100130CFD_g, TRAES3BF030400010CFD_g, TRAES3BF030400120CFD_g,
TRAES3BF030400130CFD_g, TRAES3BF030500010CFD_g, TRAES3BF030500050CFD_g, TRAES3BF030500070CFD_g, TRAES3BF030500140CFD_g, TRAES3BF030600030CFD_g, TRAES3BF030800010CFD_g, TRAES3BF030800030CFD_g, TRAES3BF030800040CFD_g, TRAES3BF030900010CFD_g, TRAES3BF030900020CFD_g, TRAES3BF031200010CFD_g, TRAES3BF031200060CFD_g, TRAES3BF031400010CFD_g, TRAES3BF031700030CFD_g, TRAES3BF031900020CFD_g, TRAES3BF031900030CFD_g, TRAES3BF031900060CFD_g, TRAES3BF031900080CFD_g, TRAES3BF032000090CFD_g, TRAES3BF032000130CFD_g, TRAES3BF032000180CFD_g, TRAES3BF032200060CFD_g, TRAES3BF032400010CFD_g, TRAES3BF032400020CFD_g
